One subsystem of AGORA2 Paeniclostridium sordellii E204, a genome-scale metabolic model of Paeniclostridium sordellii E204, version 2.01: 9 reactions and 7 genes.
Reactions are grouped by the subsystem they have in other AGORA2 strains.

- apoprotein + Coenzyme A => acyl carrier protein + proton + adenosine 3,5-bismonophosphate(4-) in the cytoplasm. acyl-carrier protein synthase (EC 2.7.8.7), encoded by Paeniclostridium_sordellii_E204__.RAST.CDS.3215.
- 3-methyl-2-oxobutanoate + Water + 5,10-Methylenetetrahydrofolate => 2-Dehydropantoate + 5,6,7,8-Tetrahydrofolate in the cytoplasm. 3-methyl-2-oxobutanoate hydroxymethyltransferase (EC 2.1.2.11), encoded by Paeniclostridium_sordellii_E204__.RAST.CDS.1197.
- beta-alanine + ATP + (R)-Pantoate => AMP + proton + (R)-Pantothenate + Diphosphate in the cytoplasm. pantothenate synthase (EC 6.3.2.1), encoded by Paeniclostridium_sordellii_E204__.RAST.CDS.1196.
- ATP + (R)-Pantothenate => D-4-Phosphopantothenate + ADP + proton in the cytoplasm. Pantothenate Kinase (EC 2.7.1.33), encoded by Paeniclostridium_sordellii_E204__.RAST.CDS.3198.
- D-4-Phosphopantothenate + ATP + L-cysteine => N-((R)-4-Phosphopantothenoyl)-L-cysteine + AMP + proton + Diphosphate in the cytoplasm. Phosphopantothenate-Cysteine Ligase (EC 6.3.2.-, 6.3.2.5), encoded by Paeniclostridium_sordellii_E204__.RAST.CDS.2355.
- N-((R)-4-Phosphopantothenoyl)-L-cysteine + proton => Carbon dioxide + Pantetheine 4-phosphate in the cytoplasm. Phosphopantothenoylcysteine Decarboxylase (EC 4.1.1.36), encoded by Paeniclostridium_sordellii_E204__.RAST.CDS.2355 and Paeniclostridium_sordellii_E204__.RAST.CDS.2355.
- ATP + proton + Pantetheine 4-phosphate => Dephospho-CoA + Diphosphate in the cytoplasm. Phosphopantetheine Adenylyltransferase (Ec 2.7.7.3), encoded by Paeniclostridium_sordellii_E204__.RAST.CDS.2336.
- ATP + Dephospho-CoA => ADP + Coenzyme A + proton in the cytoplasm. Dephospho Coenzyme A Kinase (EC 2.7.1.24), encoded by Paeniclostridium_sordellii_E204__.RAST.CDS.1677.
- D-4-Phosphopantothenate + CTP + L-cysteine => N-((R)-4-Phosphopantothenoyl)-L-cysteine + CMP + proton + Diphosphate in the cytoplasm. (R)-4-Phosphopantothenate:L-Cysteine Ligase Ec:6.3.2.5, encoded by Paeniclostridium_sordellii_E204__.RAST.CDS.2355.

Genes: Paeniclostridium_sordellii_E204__.RAST.CDS.3215, Paeniclostridium_sordellii_E204__.RAST.CDS.1677, Paeniclostridium_sordellii_E204__.RAST.CDS.1197, Paeniclostridium_sordellii_E204__.RAST.CDS.1196, Paeniclostridium_sordellii_E204__.RAST.CDS.3198, Paeniclostridium_sordellii_E204__.RAST.CDS.2355, Paeniclostridium_sordellii_E204__.RAST.CDS.2336

Subsystem: CoA synthesis